One subsystem of EMBL GEMs Sulfobacillus thermosulfidooxidans DSM 9293, a genome-scale metabolic model of Sulfobacillus thermosulfidooxidans DSM 9293: 5 reactions and 1 gene.
The model file names no subsystems; reactions are grouped by the subsystem or pathway that their identifiers have in BiGG, VMH, KEGG or MetaCyc, so a group may be only a fragment of its pathway.

reaction | equation | compartment | EC | gene rule | PMID
Protocatechuate 3 4 dioxygenase | O2 + 3,4-Dihydroxybenzoate => 2 H+ + Cis,cis-Butadiene-1,2,4-tricarboxylate | cytosol | 1.13.11.3 | - | -
MUCCY kt | H+ + Cis,cis-Butadiene-1,2,4-tricarboxylate => 4-Carboxymuconolactone | cytosol | 5.5.1.2 | - | -
4CMLCL kt | H+ + 4-Carboxymuconolactone => CO2 + 5-Oxo-4,5-dihydrofuran-2-acetate | cytosol | 4.1.1.44 | - | -
3-oxoadipate enol-lactone hydrolase | H2O + 5-Oxo-4,5-dihydrofuran-2-acetate => H+ + 3-Oxoadipate | cytosol | 3.1.1.24 | WP_084661154.1 | -
3-oxoadipate CoA-transferase | Succinyl-CoA + 3-Oxoadipate => 3-Oxoadipyl-CoA + Succinate | cytosol | 2.8.3.6 | - | -

Subsystem: Aromatic Compounds Degradation, B Ketoadipate pathway